A KEGG organism pathway
Organism: Halomonas halophila (Prokaryotes > Bacteria > other Gammaproteobacteria > Halomonas)
The steps and any description are KEGG's general ones. This genome's genes are matched to them by orthology.

Reaction sequence 1
Step 1: D-Fructose 6-phosphate => D-Glucosamine 6-phosphate. L-Glutamine + D-Fructose 6-phosphate <=> L-Glutamate + D-Glucosamine 6-phosphate (R00768, EC 2.6.1.16). Catalysed by glutamine---fructose-6-phosphate transaminase (isomerizing): glmS (QWG60_16575).
Step 2: D-Glucosamine 6-phosphate <=> alpha-D-Glucosamine 1-phosphate. alpha-D-Glucosamine 1-phosphate <=> D-Glucosamine 6-phosphate (R02060, EC 5.4.2.10). Catalysed by phosphoglucosamine mutase: glmM (QWG60_15735).
Step 3: alpha-D-Glucosamine 1-phosphate => N-Acetyl-alpha-D-glucosamine 1-phosphate. Acetyl-CoA + alpha-D-Glucosamine 1-phosphate <=> CoA + N-Acetyl-alpha-D-glucosamine 1-phosphate (R05332, EC 2.3.1.157). Catalysed by bifunctional UDP-N-acetylglucosamine pyrophosphorylase / glucosamine-1-phosphate N-acetyltransferase: glmU (QWG60_16580).
Step 4: N-Acetyl-alpha-D-glucosamine 1-phosphate => UDP-N-acetyl-alpha-D-glucosamine. UTP + N-Acetyl-alpha-D-glucosamine 1-phosphate <=> Diphosphate + UDP-N-acetyl-alpha-D-glucosamine (R00416, EC 2.7.7.23). Catalysed by bifunctional UDP-N-acetylglucosamine pyrophosphorylase / glucosamine-1-phosphate N-acetyltransferase: glmU.
Step 5: UDP-N-acetyl-alpha-D-glucosamine => UDP-N-acetyl-3-(1-carboxyvinyl)-D-glucosamine. Phosphoenolpyruvate + UDP-N-acetyl-alpha-D-glucosamine <=> UDP-N-acetyl-3-(1-carboxyvinyl)-D-glucosamine + Orthophosphate (R00660, EC 2.5.1.7). Catalysed by UDP-N-acetylglucosamine 1-carboxyvinyltransferase: murA (QWG60_11010).
Step 6: UDP-N-acetyl-3-(1-carboxyvinyl)-D-glucosamine => UDP-N-acetylmuramate. UDP-N-acetylmuramate + NAD+ <=> UDP-N-acetyl-3-(1-carboxyvinyl)-D-glucosamine + NADH + H+ (R03191, EC 1.3.1.98). Catalysed by UDP-N-acetylmuramate dehydrogenase: murB (QWG60_10745). Alternatively: UDP-N-acetylmuramate + NADP+ <=> UDP-N-acetyl-3-(1-carboxyvinyl)-D-glucosamine + NADPH + H+ (R03192, EC 1.3.1.98). Catalysed by UDP-N-acetylmuramate dehydrogenase: murB.

Reaction sequence 2
Step 1: 1,6-Anhydro-N-acetyl-beta-muramate => N-Acetylmuramic acid 6-phosphate. ATP + 1,6-Anhydro-N-acetyl-beta-muramate + H2O <=> ADP + N-Acetylmuramic acid 6-phosphate (R12755, EC 2.7.1.170). Catalysed by anhydro-N-acetylmuramic acid kinase: QWG60_15570.
Step 2: N-Acetylmuramic acid 6-phosphate => N-Acetylmuramate. N-Acetylmuramic acid 6-phosphate + H2O <=> N-Acetylmuramate + Orthophosphate (R11785, EC 3.1.3.105). Catalysed by N-acetyl-D-muramate 6-phosphate phosphatase: QWG60_08315.
Step 3: N-Acetylmuramate => N-Acetylmuramic acid alpha-1-phosphate. N-Acetylmuramate + ATP <=> N-Acetylmuramic acid alpha-1-phosphate + ADP (R11024, EC 2.7.1.221). Catalysed by N-acetylmuramate 1-kinase: QWG60_13120.
Step 4: N-Acetylmuramic acid alpha-1-phosphate => UDP-N-acetylmuramate. N-Acetylmuramic acid alpha-1-phosphate + UTP <=> UDP-N-acetylmuramate + Diphosphate (R11025, EC 2.7.7.99). Catalysed by N-acetyl-alpha-D-muramate 1-phosphate uridylyltransferase: QWG60_13125.

Reaction sequence 3
Step 1: alpha-D-Glucose => alpha-D-Glucose 6-phosphate. ATP + alpha-D-Glucose <=> ADP + alpha-D-Glucose 6-phosphate (R01786, EC 2.7.1.2). Catalysed by glucokinase: glk (QWG60_03670).
Step 2: alpha-D-Glucose 6-phosphate <=> D-Glucose 1-phosphate. D-Glucose 1-phosphate <=> alpha-D-Glucose 6-phosphate (R00959, EC 5.4.2.2). Catalysed by phosphoglucomutase: pgm (QWG60_09175); phosphomannomutase / phosphoglucomutase: QWG60_14605.
Step 3: D-Glucose 1-phosphate <=> UDP-glucose. UTP + D-Glucose 1-phosphate <=> Diphosphate + UDP-glucose (R00289, EC 2.7.7.9). Catalysed by UTP--glucose-1-phosphate uridylyltransferase: galU (QWG60_08325).

Reaction sequence 4
Step 1: UDP-glucose => UDP-glucuronate. UDP-glucose + H2O + 2 NAD+ <=> UDP-glucuronate + 2 NADH + 2 H+ (R00286, EC 1.1.1.22). Catalysed by UDPglucose 6-dehydrogenase: QWG60_04435, QWG60_08330, QWG60_09090.
Step 2: UDP-glucuronate <=> UDP-D-galacturonate (R01385, EC 5.1.3.6). Catalysed by UDP-glucuronate 4-epimerase: QWG60_09045, QWG60_09120.

Further reactions
- D-Mannose 6-phosphate <=> D-Mannose 1-phosphate (R01818, EC 5.4.2.8). Catalysed by phosphomannomutase / phosphoglucomutase: QWG60_14605.
- UDP-glucose <=> UDP-alpha-D-galactose (R00291, EC 5.1.3.2). Catalysed by UDP-glucose 4-epimerase: QWG60_00125.
- N-Acetyl-D-glucosamine => N-Acetyl-alpha-D-glucosamine 1-phosphate. N-Acetyl-D-glucosamine + ATP <=> N-Acetyl-alpha-D-glucosamine 1-phosphate + ADP (R08968, EC 2.7.1.162, 2.7.1.-). Catalysed by N-acetylmuramate 1-kinase: QWG60_13120.
- Chitobiose => N-Acetyl-D-glucosamine. Chitobiose + H2O <=> 2 N-Acetyl-D-glucosamine (R00022, EC 3.2.1.52). Catalysed by beta-N-acetylhexosaminidase: nagZ (QWG60_09325).
- alpha-D-Glucose 6-phosphate <=> beta-D-Fructose 6-phosphate (R02740, EC 5.3.1.9). Catalysed by glucose-6-phosphate isomerase: pgi (QWG60_04105), pgi (QWG60_15885).
- alpha-D-Glucose 6-phosphate <=> D-Fructose 6-phosphate (R13199, EC 5.3.1.9). Catalysed by glucose-6-phosphate isomerase: pgi.
- D-Fructose => D-Fructose 6-phosphate. ATP + D-Fructose <=> ADP + D-Fructose 6-phosphate (R00760, EC 2.7.1.4). Catalysed by fructokinase: QWG60_03655.

Name of this pathway: Amino sugar and nucleotide sugar metabolism - Halomonas halophila
KEGG pathway hhao00520
Class: Metabolism > Glycan biosynthesis and metabolism

Modules complete in this genome
- UDP-Glc biosynthesis, Glc => UDP-Glc (M00549)
- UDP-GlcNAc biosynthesis, prokaryotes, Fru-6P => UDP-GlcNAc (M00909)
- UDP-MurNAc biosynthesis, Fru-6P => UDP-MurNAc (M00995)
- UDP-GlcA/GalA biosynthesis, UDP-Glc => UDP-GlcA => UDP-GalA (M00999)
- UDP-MurNAc biosynthesis, anhMurNAc => UDP-MurNAc (M00996)
